L-lysine biosynthesis via DAP pathway in Veillonella seminalis ACS-216-V-Col6b

Class: Amino-acid biosynthesis. Proteins placed by automatic annotation (unreviewed entries).

Sub-pathway: (S)-tetrahydrodipicolinate from L-aspartate
Step 1 of 4: aspartate kinase (EC 2.7.2.4). Genes: HMPREF9282_00105 (K9DKI8)
  L-aspartate + ATP = 4-phospho-L-aspartate + ADP [RHEA:23776]
Step 2 of 4: aspartate-semialdehyde dehydrogenase (EC 1.2.1.11). Genes: asd (HMPREF9282_01879, K9D3A4)
  L-aspartate 4-semialdehyde + phosphate + NADP(+) = 4-phospho-L-aspartate + NADPH + H(+) [RHEA:24284]
Step 3 of 4: 4-hydroxy-tetrahydrodipicolinate synthase (EC 4.3.3.7). Genes: dapA (HMPREF9282_01880, K9DFH2)
  L-aspartate 4-semialdehyde + pyruvate = (2S,4S)-4-hydroxy-2,3,4,5-tetrahydrodipicolinate + H2O + H(+) [RHEA:34171]
Step 4 of 4: 4-hydroxy-tetrahydrodipicolinate reductase (EC 1.17.1.8). Genes: dapB (HMPREF9282_01878, K9DJQ9)
  (S)-2,3,4,5-tetrahydrodipicolinate + NADP(+) + H2O = (2S,4S)-4-hydroxy-2,3,4,5-tetrahydrodipicolinate + NADPH + H(+) [RHEA:35331]
  (S)-2,3,4,5-tetrahydrodipicolinate + NAD(+) + H2O = (2S,4S)-4-hydroxy-2,3,4,5-tetrahydrodipicolinate + NADH + H(+) [RHEA:35323]

Sub-pathway: DL-2,6-diaminopimelate from (S)-tetrahydrodipicolinate
Step 1 of 1: diaminopimelate dehydrogenase (EC 1.4.1.16). Genes: HMPREF9282_00312 (K9DM94)
  meso-2,6-diaminopimelate + NADP(+) + H2O = (S)-2-amino-6-oxoheptanedioate + NH4(+) + NADPH + H(+) [RHEA:13561]

Sub-pathway: LL-2,6-diaminopimelate from (S)-tetrahydrodipicolinate (aminotransferase route)
Step 1 of 1: LL-diaminopimelate aminotransferase (EC 2.6.1.83). Genes: HMPREF9282_00491 (K9D295)
  (2S,6S)-2,6-diaminopimelate + 2-oxoglutarate = (S)-2,3,4,5-tetrahydrodipicolinate + L-glutamate + H2O + H(+) [RHEA:23988]

Sub-pathway: DL-2,6-diaminopimelate from LL-2,6-diaminopimelate
Step 1 of 1: diaminopimelate epimerase (EC 5.1.1.7). Genes: dapF (HMPREF9282_01112, K9DM78)
  (2S,6S)-2,6-diaminopimelate = meso-2,6-diaminopimelate [RHEA:15393]
